trehalose biosynthesis I

Organism: Citrus sinensis
Source: SweetorangeCyc enzyme list, placed on PMN pathways by enzyme name (computationally predicted pathway/genome database)

Reaction steps:
1. UDP-α-D-glucose + D-glucopyranose 6-phosphate => α,α-trehalose 6-phosphate + UDP + H+ (EC 2.4.1.15; TREHALOSE6PSYN-RXN)
   enzyme: trehalose-6-phosphate synthase, encoded by ORANGE1.1G002979M.G, ORANGE1.1G003042M.G, ORANGE1.1G044635M.G, ORANGE1.1G002285M.G, ORANGE1.1G003025M.G, ORANGE1.1G002314M.G, ORANGE1.1G002958M.G, ORANGE1.1G045882M.G
2. α,α-trehalose 6-phosphate + H2O => α,α-trehalose + phosphate (EC 3.1.3.12; TREHALOSEPHOSPHA-RXN)
   enzyme: trehalose-6-phosphate phosphatase, encoded by ORANGE1.1G018797M.G, ORANGE1.1G036329M.G, ORANGE1.1G040896M.G, ORANGE1.1G003042M.G, ORANGE1.1G016635M.G, ORANGE1.1G020273M.G, ORANGE1.1G044635M.G, ORANGE1.1G017025M.G, ORANGE1.1G015439M.G, ORANGE1.1G003025M.G, ORANGE1.1G002958M.G, ORANGE1.1G045882M.G

Genes (15): ORANGE1.1G002979M.G, ORANGE1.1G003042M.G, ORANGE1.1G044635M.G, ORANGE1.1G002285M.G, ORANGE1.1G003025M.G, ORANGE1.1G002314M.G, ORANGE1.1G002958M.G, ORANGE1.1G045882M.G, ORANGE1.1G018797M.G, ORANGE1.1G036329M.G, ORANGE1.1G040896M.G, ORANGE1.1G016635M.G, ORANGE1.1G020273M.G, ORANGE1.1G017025M.G, ORANGE1.1G015439M.G

Identifier: TRESYN-PWY
Synonyms: trehalose biosynthesis
Pathway class: Trehalose Biosynthesis
Linked pathways: α,α-trehalose -> trehalose degradation II (cytosolic)
Evidence in the reference record: experimental

Summary (from the reference record of this pathway):
General Information: α,α-trehalose is a disaccharide widespread among microorganisms and invertebrates [PMID 4377836], where it plays a role in stress protection, particularly with regard to desiccation, freezing, and heat stress [PMID 2256682, 9302019]. Until recently, it was thought that plants did not produce trehalose. However, using GC-MS and NMR analysis, trehalose was shown to be produced in Arabidopsis [PMID 11520870]. In fact, an Arabidopsis mutant with a T-DNA insertion disrupting AtTPS1 is embryo lethal, indicating that trehalose synthesis plays an essential role in plants [PMID 11851922]. The biosynthesis pathway is the same for all species and comprises two steps: the formation of α,α-trehalose 6-phosphate from glucose and glucose 6-phosphate by a trehalose-6-phosphate synthase (TPS) and the conversion of this compound into trehalose by a trehalose-phosphatase (TPP). In Arabidopsis, a large number of genes were shown to be structurally related to both TPSs and TPPs [PMID 11701378], however, only a handful have been shown so far to possess those activities [PMID 11520870].
